Gluconeogenesis in Candidatus Nitrosocosmicus oleophilus

Class: Carbohydrate biosynthesis. Proteins placed by automatic annotation (unreviewed entries).

Member: fructose-bisphosphatase (EC 3.1.3.11). Genes: NMY3_02218 (A0A654LY33), NMY3_02875 (A0A654LZS6)
  beta-D-fructose 1,6-bisphosphate + H2O = beta-D-fructose 6-phosphate + phosphate [RHEA:11064]
Member: phosphoenolpyruvate carboxykinase (ATP) (EC 4.1.1.49). Genes: pckA (NMY3_03308, A0A654MDE0)
  oxaloacetate + ATP = phosphoenolpyruvate + ADP + CO2 [RHEA:18617]
Other members. Genes: NMY3_02217 (A0A654LZK5)
